A KEGG organism pathway
Organism: Tolypothrix tenuis (Prokaryotes > Bacteria > Cyanobacteriota > Tolypothrix)
Genes are placed on KEGG's reference pathway by orthology. The organism may not use every step.

Reactions
* 1-Hydroxymethylnaphthalene => 1-Naphthaldehyde. 1-Hydroxymethylnaphthalene + NAD+ <=> 1-Naphthaldehyde + NADH + H+ (R06917, EC 1.1.1.1). Catalysed by S-(hydroxymethyl)glutathione dehydrogenase / alcohol dehydrogenase: NIES37_63620; acetaldehyde dehydrogenase / alcohol dehydrogenase: NIES37_48230; alcohol dehydrogenase, propanol-preferring: NIES37_29130.
* (2-Naphthyl)methanol => 2-Naphthaldehyde. (2-Naphthyl)methanol + NAD+ <=> 2-Naphthaldehyde + NADH + H+ (R06927, EC 1.1.1.1). Catalysed by S-(hydroxymethyl)glutathione dehydrogenase / alcohol dehydrogenase: NIES37_63620; acetaldehyde dehydrogenase / alcohol dehydrogenase: NIES37_48230; alcohol dehydrogenase, propanol-preferring: NIES37_29130.

This pathway is Naphthalene degradation - Tolypothrix tenuis.
KEGG pathway ttq00626
Class: Metabolism > Xenobiotics biodegradation and metabolism
